Carbon fixation pathways in prokaryotes - Trichlorobacter lovleyi
KEGG pathway glo00720
Organism: Trichlorobacter lovleyi (Prokaryotes > Bacteria > Thermodesulfobacteriota > Trichlorobacter)
Genes are placed on KEGG's reference pathway by orthology. The organism may not use every step.
Class: Metabolism > Energy metabolism

Carbon fixation is an important pathway for autotrophs living in various environments. Plants and cyanobacteria fix CO2 as organic compounds using solar energy mainly by the reductive pentose phosphate cycle (also called Calvin cycle, Calvin-Benson cycle, or Calvin-Benson-Bassham cycle). There are, at least, five additional carbon fixation pathways known to exist in autotrophic bacteria and archaea, which differ in reducing compounds, energy source, and oxygen sensitivity of enzymes. (i) The reductive citric acid cycle (Arnon-Buchanan cycle) is found in microaerophiles and anaerobes, such as green sulfur bacteria. In one complete turn of this cycle, four molecules of CO2 are fixed by the enzymes that are sensitive to oxygen, resulting in the production of one molecule of oxaloacetate, which is itself an intermediate of the cycle. (ii) The reductive acetyl-CoA pathway (Wood-Ljungdahl pathway) is found in strictly anaerobic bacteria and archaea (Proteobacteria, Planctomycetes, Spirochaetes, and Euryarchaeota), some of which are methane-forming. A bifunctional enzyme, carbon monoxide dehydrogenase/acetyl-CoA synthase, catalyzes the reactions from CO2 to CO and from CO2 to a methyl group, and then to generate acetyl-CoA. (iii) The 3-hydroxypropionate bicycle is found in some green non-sulphur bacteria of the family Chloroflexaceae. In one complete turn of this bicycle, three molecules of bicarbonate are converted into one molecule of pyruvate. In addition, this bicycle provides the secondary benefit of useful intermediates for biosynthesis: acetyl-CoA, glyoxylate, and succinyl-CoA. (iv) The hydroxypropionate-hydroxybutyrate cycle is found in aerobic Crenarchaeota, Acidianus, Metallosphaera, and Sulfolobales. Some of the intermediates and the carboxylation reactions are the same as in the 3-hydroxypropionate bicycle. One complete turn of this cycle generates two molecules of acetyl-CoA, one of which is reutilized in the the cycle and the other is removed for cell material biosynthesis. (v) The dicarboxylate-hydroxybutyrate cycle was named after its intermediates: succinate (a kind of dicarboxylate) and hydroxybutyrate. This cycle has been found only in Ignicoccus hospitals, a strictly anaerobic hyperthermophilic archaea. Recent genome study suggests that this cycle may exist in Desulfurococcales (to which Ignicoccus belongs) and Thermoproteales (a taxon close to the origin of archaea). The first half of the cycle, from acetyl-CoA to succinate-CoA, corresponds to the reductive citric acid cycle and the latter half of the cycle, from succinate-CoA to two molecules of acetyl-CoA, corresponds to the hydroxypropionate-hydroxybutyrate cycle.

Phosphate acetyltransferase-acetate kinase pathway, acetyl-CoA => acetate (module M00579, complete in this genome):
1) Acetyl-CoA <=> Acetyl phosphate. Acetyl-CoA + Orthophosphate <=> CoA + Acetyl phosphate (R00230, EC 2.3.1.8). Catalysed by phosphate acetyltransferase: Glov_1210; phosphate acetyltransferase: Glov_0033.
2) Acetyl phosphate <=> Acetate. ATP + Acetate <=> ADP + Acetyl phosphate (R00315, EC 2.7.2.1). Catalysed by acetate kinase: Glov_1754.

Reductive citrate cycle (Arnon-Buchanan cycle) (module M00173, partly present):
1) Acetyl-CoA => Pyruvate. 2 Reduced ferredoxin + Acetyl-CoA + CO2 + 2 H+ <=> 2 Oxidized ferredoxin + Pyruvate + CoA (R01196, EC 1.2.7.1, 1.2.7.11). Catalysed by 2-oxoglutarate/2-oxoacid ferredoxin oxidoreductase subunit alpha: Glov_1076, Glov_1627, Glov_2309, Glov_3720; 2-oxoglutarate/2-oxoacid ferredoxin oxidoreductase subunit beta: Glov_1075, Glov_1628, Glov_2308, Glov_3719; pyruvate-ferredoxin/flavodoxin oxidoreductase: Glov_0368. Alternatively: Pyruvate + CoA + Oxidized flavodoxin <=> Acetyl-CoA + CO2 + Reduced flavodoxin (R10866, EC 1.2.8.1). Catalysed by pyruvate-ferredoxin/flavodoxin oxidoreductase: Glov_0368.
2) Pyruvate => Phosphoenolpyruvate. ATP + Pyruvate + Orthophosphate <=> AMP + Phosphoenolpyruvate + Diphosphate (R00206, EC 2.7.9.1). Catalysed by pyruvate, orthophosphate dikinase: Glov_3566.
3) Phosphoenolpyruvate => Oxaloacetate. Reaction R00345. No gene is listed for this step.
* Alternative to steps 2-3: Pyruvate => Oxaloacetate. ATP + Pyruvate + HCO3- <=> ADP + Orthophosphate + Oxaloacetate (R00344, EC 6.4.1.1). Catalysed by pyruvate carboxylase: Glov_2549.
4) Oxaloacetate => (S)-Malate. (S)-Malate + NAD+ <=> Oxaloacetate + NADH + H+ (R00342, EC 1.1.1.37). Catalysed by malate dehydrogenase: Glov_1625.
5) (S)-Malate <=> Fumarate. (S)-Malate <=> Fumarate + H2O (R01082, EC 4.2.1.2). Catalysed by fumarate hydratase, class I: Glov_2615; fumarate hydratase, class II: Glov_1071.
6) Fumarate <=> Succinate. Quinone + Succinate <=> Hydroquinone + Fumarate (R02164, EC 1.3.5.1). Catalysed by succinate dehydrogenase flavoprotein subunit: Glov_2213; succinate dehydrogenase iron-sulfur subunit: Glov_2212; succinate dehydrogenase cytochrome b subunit: Glov_2214.
7) Succinate => Succinyl-CoA. ATP + Succinate + CoA <=> ADP + Orthophosphate + Succinyl-CoA (R00405, EC 6.2.1.5). Catalysed by succinyl-CoA synthetase alpha subunit: Glov_2718; succinyl-CoA synthetase beta subunit: Glov_2717.
8) Succinyl-CoA => 2-Oxoglutarate. 2 Reduced ferredoxin + Succinyl-CoA + CO2 + 2 H+ <=> 2 Oxidized ferredoxin + 2-Oxoglutarate + CoA (R01197, EC 1.2.7.11, 1.2.7.3). Catalysed by 2-oxoglutarate/2-oxoacid ferredoxin oxidoreductase subunit alpha: Glov_1076, Glov_1627, Glov_2309, Glov_3720; 2-oxoglutarate/2-oxoacid ferredoxin oxidoreductase subunit beta: Glov_1075, Glov_1628, Glov_2308, Glov_3719; 2-oxoglutarate ferredoxin oxidoreductase subunit delta: Glov_1626, Glov_2310; 2-oxoglutarate ferredoxin oxidoreductase subunit gamma: Glov_1629, Glov_2307.
9) 2-Oxoglutarate => Isocitrate. Isocitrate + NADP+ <=> 2-Oxoglutarate + CO2 + NADPH + H+ (R00267, EC 1.1.1.42). Catalysed by isocitrate dehydrogenase: Glov_1624.
10) Isocitrate => cis-Aconitate. Isocitrate <=> cis-Aconitate + H2O (R01900, EC 4.2.1.3). Catalysed by aconitate hydratase: Glov_1612; aconitate hydratase 2 / 2-methylisocitrate dehydratase: Glov_1887.
11) cis-Aconitate => Citrate. Citrate <=> cis-Aconitate + H2O (R01325, EC 4.2.1.3). Catalysed by aconitate hydratase: Glov_1612; aconitate hydratase 2 / 2-methylisocitrate dehydratase: Glov_1887.
12) Citrate => (3S)-Citryl-CoA. Reaction R01322. No gene is listed for this step.
13) (3S)-Citryl-CoA => Oxaloacetate + Acetyl-CoA. Reaction R00354. No gene is listed for this step.

Further reactions:
* Acetyl-CoA => Malonyl-CoA. ATP + Acetyl-CoA + HCO3- <=> ADP + Orthophosphate + Malonyl-CoA (R00742, EC 6.4.1.2). Catalysed by acetyl-CoA carboxylase, biotin carboxylase subunit: Glov_1598; acetyl-CoA carboxylase carboxyl transferase subunit alpha: Glov_2724; acetyl-CoA carboxylase carboxyl transferase subunit beta: Glov_1237; acetyl-CoA carboxylase biotin carboxyl carrier protein: Glov_1597.
* (S)-Methylmalonyl-CoA => (R)-Methylmalonyl-CoA. (R)-Methylmalonyl-CoA <=> (S)-Methylmalonyl-CoA (R02765, EC 5.1.99.1). Catalysed by methylmalonyl-CoA/ethylmalonyl-CoA epimerase: Glov_3258.
* (R)-Methylmalonyl-CoA <=> Succinyl-CoA (R00833, EC 5.4.99.2). Catalysed by methylmalonyl-CoA mutase: Glov_3260.
* CO2 => Formate. Formate + NADP+ <=> CO2 + NADPH + H+ (R00134, EC 1.17.1.10). Catalysed by formate dehydrogenase (NADP+) alpha subunit: Glov_0661; formate dehydrogenase (NADP+) beta subunit: Glov_0660.
* 10-Formyltetrahydrofolate => 5,10-Methenyltetrahydrofolate. 5,10-Methenyltetrahydrofolate + H2O <=> 10-Formyltetrahydrofolate + H+ (R01655, EC 3.5.4.9). Catalysed by methylenetetrahydrofolate dehydrogenase (NADP+) / methenyltetrahydrofolate cyclohydrolase: Glov_0508.
* 5,10-Methenyltetrahydrofolate => 5,10-Methylenetetrahydrofolate. 5,10-Methylenetetrahydrofolate + NADP+ <=> 5,10-Methenyltetrahydrofolate + NADPH (R01220, EC 1.5.1.5). Catalysed by methylenetetrahydrofolate dehydrogenase (NADP+) / methenyltetrahydrofolate cyclohydrolase: Glov_0508.
* 5,10-Methylenetetrahydrofolate => 5-Methyltetrahydrofolate. 5-Methyltetrahydrofolate + NAD+ <=> 5,10-Methylenetetrahydrofolate + NADH + H+ (R07168, EC 1.5.1.54). Catalysed by methylenetetrahydrofolate reductase (NADH): Glov_2130.
* Fumarate <=> Succinate. Succinate + 2 Ferricytochrome c <=> Fumarate + 2 Ferrocytochrome c (R13137, EC 1.3.2.4). Catalysed by fumarate reductase (cytochrome): Glov_3541, Glov_3625.

Modules complete in this genome:
* Phosphate acetyltransferase-acetate kinase pathway, acetyl-CoA => acetate (M00579)
